BTBD3
Organism: Homo sapiens
Evidence: text mining, prediction, high-throughput screens or automatic expansion of pathway diagrams; not curated as such by hand
Identifier: Q9Y2F9
Protein name: BTB/POZ domain-containing protein 3

Text-mined or predicted regulation:
Transcription factors without a cited paper, each regulates transcription of BTBD3: ASCL1, E2F1 [ReMap, DoRothEA confidence D]; CEBPA, CTCF, EGR1, ETS1, FOXA1, HNF4A, MITF, SOX2, SPI1, STAT1, TAL1, TFAP2C, TP53, ZNF263 [PAZAR, DoRothEA confidence D]; GATA2 [JASPAR, PAZAR, DoRothEA confidence C]; KLF3 [ARACNe-GTEx, ReMap, DoRothEA confidence C]; RFX1 [JASPAR, ReMap, DoRothEA confidence C]